Organism: Azospirillum cavernae. Proteins placed by automatic annotation (unreviewed entries).

Other members. Genes: D3877_03710 (A0A418W553)

Pathway: acetoin degradation (ketone degradation) in Azospirillum cavernae.
